Organism: Rattus norvegicus (translated from human by orthology)
Evidence: text mining, prediction, high-throughput screens or automatic expansion of pathway diagrams; not curated as such by hand

Text-mined or predicted regulation:
Transcription factors without a cited paper, each regulates transcription of [this gene product]: Foxa1, Tfap2c [PAZAR, DoRothEA confidence D]

Target: A6I1V5
Identifier: A6I1V5